FLT3
Organism: Homo sapiens
Evidence: text mining, prediction, high-throughput screens or automatic expansion of pathway diagrams; not curated as such by hand
Identifier: P36888
Protein name: Receptor-type tyrosine-protein kinase FLT3

Text-mined or predicted regulation:
- CSF1R (Macrophage colony-stimulating factor 1 receptor) acts on FLT3 [NetworKIN; PMID 17570479]
- KIT (Mast/stem cell growth factor receptor Kit) acts on FLT3 [NetworKIN; PMID 17570479]
- LCK (Tyrosine-protein kinase Lck) acts on FLT3 [NetworKIN; PMID 17570479]
- SPI1 (Transcription factor PU.1) induces transcription of FLT3 [ARACNe-GTEx, ExTRI, GEREDB, PAZAR, DoRothEA confidence D; PMID 15032574, 16271760, 20510866, 20510871]
- IKZF1 (DNA-binding protein Ikaros) induces transcription of FLT3 [GEREDB; PMID 15032574]
- KAT6B (Histone acetyltransferase KAT6B) induces transcription of FLT3 [ExTRI; PMID 22514634]
- MYB (Transcriptional activator Myb) induces transcription of FLT3 [ExTRI; PMID 23340802]
- NCOR1 (Nuclear receptor corepressor 1) induces transcription of FLT3 [ExTRI; PMID 22514634]
- PAX5 (Paired box protein Pax-5) induces transcription of FLT3 [ExTRI; PMID 16618805]
- RUNX1 (Runt-related transcription factor 1) represses transcription of FLT3 [GEREDB; PMID 17485549]
- Transcription factors without a cited paper, each regulates transcription of FLT3: CTCF, ESR1, HNF4A, STAT1, TAL1, TFAP2C [PAZAR, DoRothEA confidence D]; EGR1 [RegNetwork, TRED, DoRothEA confidence D]; FOXA1 [HOCOMOCO, PAZAR, DoRothEA confidence C]; FOXP1 [JASPAR, PAZAR, DoRothEA confidence C]; PCGF2 [ReMap, DoRothEA confidence D]
- Phosphorylation at Tyr589 by CSF1R [KEA; PMID 17570479]; LCK [KEA; PMID 17570479]
- Phosphorylation at Tyr591 by SYK [REACH; PMID 24525236]; KIT [KEA; PMID 17570479]
- Phosphorylation at Tyr842 by SYK [REACH; PMID 24525236]
- Phosphorylation at Ser935 by PIM1 [RLIMS-P; PMID 24040307]